Strigolactone signaling

Organism: Chondrus crispus
Source: Plant Reactome R-CCR-5654828; GO: response to strigolactone (GO:1902347)

Inferred computationally, by protein orthology, from the curated rice pathway; names of forms and residue numbers follow that pathway's proteins.

Parent pathway: Hormone signaling, transport, and metabolism; Shoot gravitropism: development, growth, and architecture of shoot in response to gravity
Sub-pathways:
- Strigolactone biosynthesis

Genes (sub-pathways included) (1): CHC_T00004955001